Biotin biosynthesis in Mesobacillus foraminis

Class: Cofactor biosynthesis. Proteins placed by automatic annotation (unreviewed entries).

Sub-pathway: biotin from 7,8-diaminononanoate
Step 2 of 2: biotin synthase (EC 2.8.1.6). Genes: bioB (EV146_111156, A0A4R2B6H9)
  (4R,5S)-dethiobiotin + (sulfur carrier)-SH + 2 reduced [2Fe-2S]-[ferredoxin] + 2 S-adenosyl-L-methionine = (sulfur carrier)-H + biotin + 2 5'-deoxyadenosine + 2 L-methionine + 2 oxidized [2Fe-2S]-[ferredoxin] [RHEA:22060]
